Organism: Streptomyces cahuitamycinicus. Proteins placed by automatic annotation (unreviewed entries).

Sub-pathway: IMP from 5-formamido-1-(5-phospho-D-ribosyl)imidazole-4-carboxamide
Step 1 of 1: IMP cyclohydrolase (EC 3.5.4.10); phosphoribosylaminoimidazolecarboxamide formyltransferase (EC 2.1.2.3). Genes: purH (C1J00_23080, A0A2N8TLN0)
  IMP + H2O = 5-formamido-1-(5-phospho-D-ribosyl)imidazole-4-carboxamide [RHEA:18445]
  (6R)-10-formyltetrahydrofolate + 5-amino-1-(5-phospho-beta-D-ribosyl)imidazole-4-carboxamide = 5-formamido-1-(5-phospho-D-ribosyl)imidazole-4-carboxamide + (6S)-5,6,7,8-tetrahydrofolate [RHEA:22192]

Sub-pathway: N(1)-(5-phospho-D-ribosyl)glycinamide from 5-phospho-alpha-D-ribose 1-diphosphate
Step 1 of 2: amidophosphoribosyltransferase (EC 2.4.2.14). Genes: purF (C1J00_13960, A0A2N8TRF6)
  5-phospho-beta-D-ribosylamine + L-glutamate + diphosphate = 5-phospho-alpha-D-ribose 1-diphosphate + L-glutamine + H2O [RHEA:14905]
Step 2 of 2: phosphoribosylamine--glycine ligase (EC 6.3.4.13). Genes: purD (C1J00_40875, A0A2N8TC95)
  5-phospho-beta-D-ribosylamine + glycine + ATP = N(1)-(5-phospho-beta-D-ribosyl)glycinamide + ADP + phosphate + H(+) [RHEA:17453]

Sub-pathway: N(2)-formyl-N(1)-(5-phospho-D-ribosyl)glycinamide from N(1)-(5-phospho-D-ribosyl)glycinamide (10-formyl THF route)
Step 1 of 1: phosphoribosylglycinamide formyltransferase 1 (EC 2.1.2.2). Genes: purN (C1J00_23085, A0A2N8TLM9)
  N(1)-(5-phospho-beta-D-ribosyl)glycinamide + (6R)-10-formyltetrahydrofolate = N(2)-formyl-N(1)-(5-phospho-beta-D-ribosyl)glycinamide + (6S)-5,6,7,8-tetrahydrofolate + H(+) [RHEA:15053]

Sub-pathway: 5-amino-1-(5-phospho-D-ribosyl)imidazole from N(2)-formyl-N(1)-(5-phospho-D-ribosyl)glycinamide
Step 1 of 2: phosphoribosylformylglycinamidine synthase (EC 6.3.5.3). Genes: purS (C1J00_13925, A0A2N8TRF1), purL (C1J00_13935, A0A2N8TRF4)
  N(2)-formyl-N(1)-(5-phospho-beta-D-ribosyl)glycinamide + L-glutamine + ATP + H2O = 2-formamido-N(1)-(5-O-phospho-beta-D-ribosyl)acetamidine + L-glutamate + ADP + phosphate + H(+) [RHEA:17129]
Step 1 of 2: phosphoribosylformylglycinamidine synthase (EC 6.3.5.3); glutaminase (EC 3.5.1.2). Genes: purQ (C1J00_13930, A0A2N8TRG3)
  N(2)-formyl-N(1)-(5-phospho-beta-D-ribosyl)glycinamide + L-glutamine + ATP + H2O = 2-formamido-N(1)-(5-O-phospho-beta-D-ribosyl)acetamidine + L-glutamate + ADP + phosphate + H(+) [RHEA:17129]
  L-glutamine + H2O = L-glutamate + NH4(+) [RHEA:15889]
Step 2 of 2: phosphoribosylformylglycinamidine cyclo-ligase (EC 6.3.3.1). Genes: purM (C1J00_13965, A0A2N8TRH7)
  2-formamido-N(1)-(5-O-phospho-beta-D-ribosyl)acetamidine + ATP = 5-amino-1-(5-phospho-beta-D-ribosyl)imidazole + ADP + phosphate + H(+) [RHEA:23032]

Sub-pathway: 5-amino-1-(5-phospho-D-ribosyl)imidazole-4-carboxylate from 5-amino-1-(5-phospho-D-ribosyl)imidazole (N5-CAIR route)
Step 1 of 2: 5-(carboxyamino)imidazole ribonucleotide synthase (EC 6.3.4.18). Genes: purK (C1J00_14055, A0A2N8TRE4)
  5-amino-1-(5-phospho-beta-D-ribosyl)imidazole + hydrogencarbonate + ATP = 5-carboxyamino-1-(5-phospho-D-ribosyl)imidazole + ADP + phosphate + 2 H(+) [RHEA:19317]
Step 2 of 2: 5-(carboxyamino)imidazole ribonucleotide mutase (EC 5.4.99.18). Genes: purE (C1J00_14060, A0A2N8TRC9)
  5-carboxyamino-1-(5-phospho-D-ribosyl)imidazole + H(+) = 5-amino-1-(5-phospho-D-ribosyl)imidazole-4-carboxylate [RHEA:13193]

Sub-pathway: 5-amino-1-(5-phospho-D-ribosyl)imidazole-4-carboxamide from 5-amino-1-(5-phospho-D-ribosyl)imidazole-4-carboxylate
Step 1 of 2: phosphoribosylaminoimidazolesuccinocarboxamide synthase (EC 6.3.2.6). Genes: purC (C1J00_13880, A0A2N8TRE9)
  5-amino-1-(5-phospho-D-ribosyl)imidazole-4-carboxylate + L-aspartate + ATP = (2S)-2-[5-amino-1-(5-phospho-beta-D-ribosyl)imidazole-4-carboxamido]succinate + ADP + phosphate + 2 H(+) [RHEA:22628]
Step 2 of 2: adenylosuccinate lyase (EC 4.3.2.2). Genes: C1J00_23740 (A0A2N8TL98)
  (2S)-2-[5-amino-1-(5-phospho-beta-D-ribosyl)imidazole-4-carboxamido]succinate = 5-amino-1-(5-phospho-beta-D-ribosyl)imidazole-4-carboxamide + fumarate [RHEA:23920]
  N(6)-(1,2-dicarboxyethyl)-AMP = fumarate + AMP [RHEA:16853]

Sub-pathway: formate from 10-formyl-5,6,7,8-tetrahydrofolate
Step 1 of 1: formyltetrahydrofolate deformylase (EC 3.5.1.10). Genes: purU (C1J00_31765, A0A2N8TH10), purU (C1J00_23390, A0A2N8TLL6)
  (6R)-10-formyltetrahydrofolate + H2O = (6S)-5,6,7,8-tetrahydrofolate + formate + H(+) [RHEA:19833]

Pathway: IMP biosynthesis via de novo pathway (purine metabolism) in Streptomyces cahuitamycinicus.
